A KEGG organism pathway
Organism: Pseudomonas avellanae (Prokaryotes > Bacteria > other Gammaproteobacteria > Pseudomonas)
Projected from a reference pathway through KEGG orthologs, so not all of it need apply to this organism.

Reactions:
- 3-Oxo-OPC8-CoA => OPC6-CoA. OPC6-CoA + Acetyl-CoA <=> CoA + 3-Oxo-OPC8-CoA (R07891, EC 2.3.1.16). Catalysed by acetyl-CoA acyltransferase: fadA (BKM03_11655).
- 3-Oxo-OPC6-CoA => OPC4-CoA. OPC4-CoA + Acetyl-CoA <=> CoA + 3-Oxo-OPC6-CoA (R07895, EC 2.3.1.16). Catalysed by acetyl-CoA acyltransferase: fadA.
- 3-Oxo-OPC4-CoA => (+)-7-Isojasmonic acid CoA. (+)-7-Isojasmonic acid CoA + Acetyl-CoA <=> CoA + 3-Oxo-OPC4-CoA (R07899, EC 2.3.1.16). Catalysed by acetyl-CoA acyltransferase: fadA.

Name of this pathway: alpha-Linolenic acid metabolism - Pseudomonas avellanae
KEGG pathway pavl00592
Class: Metabolism > Lipid metabolism
